A KEGG organism pathway
Organism: Bacteroides intestinalis (Prokaryotes > Bacteria > Bacteroidota > Bacteroides)
Projected from a reference pathway through KEGG orthologs, so not all of it need apply to this organism.

## Reaction sequence 1
Step 1: 5-Phospho-alpha-D-ribose 1-diphosphate <=> 1-(5-Phospho-D-ribosyl)-ATP. 1-(5-Phospho-D-ribosyl)-ATP + Diphosphate <=> ATP + 5-Phospho-alpha-D-ribose 1-diphosphate (R01071, EC 2.4.2.17). Catalysed by ATP phosphoribosyltransferase: DXK01_019990.
Step 2: 1-(5-Phospho-D-ribosyl)-ATP => Phosphoribosyl-AMP. 1-(5-Phospho-D-ribosyl)-ATP + H2O <=> Phosphoribosyl-AMP + Diphosphate (R04035, EC 3.6.1.31). Catalysed by phosphoribosyl-AMP cyclohydrolase / phosphoribosyl-ATP pyrophosphohydrolase: DXK01_014020.
Step 3: Phosphoribosyl-AMP => 5-(5-Phospho-D-ribosylaminoformimino)-1-(5-phosphoribosyl)-imidazole-4-carboxamide. Phosphoribosyl-AMP + H2O <=> 5-(5-Phospho-D-ribosylaminoformimino)-1-(5-phosphoribosyl)-imidazole-4-carboxamide (R04037, EC 3.5.4.19). Catalysed by phosphoribosyl-AMP cyclohydrolase / phosphoribosyl-ATP pyrophosphohydrolase: DXK01_014020.
Step 4: 5-(5-Phospho-D-ribosylaminoformimino)-1-(5-phosphoribosyl)-imidazole-4-carboxamide <=> N-(5'-Phospho-D-1'-ribulosylformimino)-5-amino-1-(5''-phospho-D-ribosyl)-4-imidazolecarboxamide (R04640, EC 5.3.1.16). Catalysed by phosphoribosylformimino-5-aminoimidazole carboxamide ribotide isomerase: hisA (DXK01_014010).
Step 5: N-(5'-Phospho-D-1'-ribulosylformimino)-5-amino-1-(5''-phospho-D-ribosyl)-4-imidazolecarboxamide => D-erythro-1-(Imidazol-4-yl)glycerol 3-phosphate. N-(5'-Phospho-D-1'-ribulosylformimino)-5-amino-1-(5''-phospho-D-ribosyl)-4-imidazolecarboxamide + L-Glutamine <=> D-erythro-1-(Imidazol-4-yl)glycerol 3-phosphate + 1-(5'-Phosphoribosyl)-5-amino-4-imidazolecarboxamide + L-Glutamate (R04558, EC 4.3.2.10). Catalysed by imidazole glycerol-phosphate synthase subunit HisF: hisF (DXK01_014015); imidazole glycerol-phosphate synthase subunit HisH: hisH (DXK01_014005).
Step 6: D-erythro-1-(Imidazol-4-yl)glycerol 3-phosphate => 3-(Imidazol-4-yl)-2-oxopropyl phosphate. D-erythro-1-(Imidazol-4-yl)glycerol 3-phosphate <=> 3-(Imidazol-4-yl)-2-oxopropyl phosphate + H2O (R03457, EC 4.2.1.19). Catalysed by imidazoleglycerol-phosphate dehydratase / histidinol-phosphatase: hisB (DXK01_019975).
Step 7: 3-(Imidazol-4-yl)-2-oxopropyl phosphate <=> L-Histidinol phosphate. L-Histidinol phosphate + 2-Oxoglutarate <=> 3-(Imidazol-4-yl)-2-oxopropyl phosphate + L-Glutamate (R03243, EC 2.6.1.9). Catalysed by histidinol-phosphate aminotransferase: DXK01_011220, hisC (DXK01_019980).
Step 8: L-Histidinol phosphate => L-Histidinol. L-Histidinol phosphate + H2O <=> L-Histidinol + Orthophosphate (R03013, EC 3.1.3.15). Catalysed by imidazoleglycerol-phosphate dehydratase / histidinol-phosphatase: hisB; histidinol-phosphatase (PHP family): DXK01_019830, DXK01_010410.
Step 9: L-Histidinol => L-Histidinal. L-Histidinol + NAD+ <=> L-Histidinal + NADH + H+ (R03012, EC 1.1.1.23). Catalysed by histidinol dehydrogenase: hisD (DXK01_019985).
Step 10: L-Histidinal => L-Histidine. L-Histidinal + H2O + NAD+ <=> L-Histidine + NADH + H+ (R01163, EC 1.1.1.23). Catalysed by histidinol dehydrogenase: hisD.

## Reaction sequence 2 (genes listed for only part of it)
Step 1: L-Histidine => Urocanate. L-Histidine <=> Urocanate + Ammonia (R01168, EC 4.3.1.3). Catalysed by histidine ammonia-lyase: hutH (DXK01_007990).
Step 2: Urocanate => 4-Imidazolone-5-propanoate. 4-Imidazolone-5-propanoate <=> Urocanate + H2O (R02914, EC 4.2.1.49). Catalysed by urocanate hydratase: DXK01_007970.
Step 3: 4-Imidazolone-5-propanoate => N-Formimino-L-glutamate. 4-Imidazolone-5-propanoate + H2O <=> N-Formimino-L-glutamate (R02288, EC 3.5.2.7). Catalysed by imidazolonepropionase: DXK01_007980.
Step 4: N-Formimino-L-glutamate => N-Formyl-L-glutamate. Reaction R02286. No gene is listed for this step.
Step 5: N-Formyl-L-glutamate => L-Glutamate. Reaction R00525. No gene is listed for this step.
  Alternative to steps 4-5: N-Formimino-L-glutamate <=> L-Glutamate. 5-Formiminotetrahydrofolate + L-Glutamate <=> Tetrahydrofolate + N-Formimino-L-glutamate (R02287, EC 2.1.2.5). Catalysed by glutamate formiminotransferase / 5-formyltetrahydrofolate cyclo-ligase: ftcD (DXK01_007975).

## Compounds on the reference map, across all species
L-Glutamate; 2-Oxoglutarate; L-Aspartate; 5-Phospho-alpha-D-ribose 1-diphosphate; L-Histidine; Carnosine; Histamine; N-Formimino-L-glutamate; Urocanate; L-Histidinol; N-Formyl-L-aspartate; N-Formyl-L-glutamate; L-Histidinol phosphate; N(pi)-Methyl-L-histidine; beta-Alanyl-N(pi)-methyl-L-histidine; 3-(Imidazol-4-yl)-2-oxopropyl phosphate; L-Histidinal; 1-(5-Phospho-D-ribosyl)-ATP; Phosphoribosyl-AMP; Imidazole-4-acetate; Imidazol-5-yl-pyruvate; N-Formimino-L-aspartate; 4-Imidazolone-5-propanoate; 1-(5-Phosphoribosyl)imidazole-4-acetate; D-erythro-1-(Imidazol-4-yl)glycerol 3-phosphate; 1-(5'-Phosphoribosyl)-5-amino-4-imidazolecarboxamide; 5-(5-Phospho-D-ribosylaminoformimino)-1-(5-phosphoribosyl)-imidazole-4-carboxamide; N-(5'-Phospho-D-1'-ribulosylformimino)-5-amino-1-(5''-phospho-D-ribosyl)-4-imidazolecarboxamide; N-Methylhistamine; Imidazole-4-acetaldehyde; (1-Ribosylimidazole)-4-acetate; 4-Imidazolone-5-acetate; 4-(beta-Acetylaminoethyl)imidazole; Hydantoin-5-propionate; Imidazole lactate; Ergothioneine; Thiourocanic acid; 4-Oxoglutaramate; Hercynine; Methylimidazole acetaldehyde; Methylimidazoleacetic acid; N-Carbamyl-L-glutamate; Isoglutamine; Formylisoglutamine; Dihydrourocanate; S-(Hercyn-2-yl)-L-cysteine S-oxide; gamma-L-Glutamyl-S-(hercyn-2-yl)-L-cysteine S-oxide

Name of this pathway: Histidine metabolism - Bacteroides intestinalis
KEGG pathway bis00340
Class: Metabolism > Amino acid metabolism

## Modules complete in this genome
  Histidine biosynthesis, PRPP => histidine (M00026)
  Histidine degradation, histidine => N-formiminoglutamate => glutamate (M00045)

## Related pathways
  Pentose phosphate pathway; Purine metabolism; Alanine, aspartate and glutamate metabolism
